One subsystem of EMBL GEMs Algoriphagus zhangzhouensis DSM 25035, a genome-scale metabolic model of Algoriphagus zhangzhouensis DSM 25035: 5 reactions and 1 gene.
The model file names no subsystems; reactions are grouped by the subsystem or pathway that their identifiers have in BiGG, VMH, KEGG or MetaCyc, so a group may be only a fragment of its pathway.

1. Fatty acid oxidation (tetradecanoate)
   ATP + 7 CoA + 6 FAD + 6 H2O + 6 NAD+ + Tetradecanoate (n-C14:0) → 7 Acetyl-CoA + AMP + 6 FADH2 + 6 H+ + 6 NADH + Diphosphate  (cytosol)

2. FAO10
   ATP + 9 CoA + 7 FAD + 8 H2O + 8 NAD+ + Octadecenoate (n-C18:1) → 9 Acetyl-CoA + AMP + 7 FADH2 + 8 H+ + 8 NADH + Diphosphate  (cytosol)

3. FAO11
   ATP + 8 CoA + 6 FAD + 7 H2O + Hexadecenoate (n-C16:1) + 7 NAD+ → 8 Acetyl-CoA + AMP + 6 FADH2 + 7 H+ + 7 NADH + Diphosphate  (cytosol)

4. FAS200
   3 H+ + Malonyl-CoA + 2 NADPH + Octadecanoate (n-C18:0) → CO2 + CoA + H2O + 2 NADP+ + Arachidic acid  (cytosol)

5. PLCD
   H2O + Phosphatidyl 1D myo inositol → 1,2-Diacyl-sn-glycerol (dihexadecanoyl, n-C16:0) + H+ + 1D-myo-Inositol 1-phosphate  (cytosol)
   Genes: WP_073572132.1

Subsystem: Fatty Acid Metabolism